Predicted complex AGA-ARSF-CREG1-PCP4 and others
Organism: Homo sapiens
Complex Portal accession: CPX-15958

Components:
CREG1 (Protein CREG1, UniProt O75629)
RASAL1 (RasGAP-activating-like protein 1, UniProt O95294)
AGA (N(4)-(beta-N-acetylglucosaminyl)-L-asparaginase, UniProt P20933)
PCP4 (Calmodulin regulator protein PCP4, UniProt P48539)
ARSF (Arylsulfatase F, UniProt P54793)
SH2D3A (SH2 domain-containing protein 3A, UniProt Q9BRG2)

hu.MAP: huMAP3_13907.1
Evidence: machine learning method evidence used in automatic assertion (ECO:0008004)